RNA polymerase - Flavobacterium sangjuense
KEGG pathway fsn03020
Organism: Flavobacterium sangjuense (Prokaryotes > Bacteria > Bacteroidota > Flavobacterium)
Derived from the reference map by orthology, which does not show that the pathway is active here.
Class: Genetic Information Processing > Transcription

Genes
* rpoB (GS03_00070): DNA-directed RNA polymerase subunit beta [K03043; EC 2.7.7.6]
* rpoC (GS03_00069): DNA-directed RNA polymerase subunit beta' [K03046; EC 2.7.7.6]
* rpoA (GS03_01211): DNA-directed RNA polymerase subunit alpha [K03040; EC 2.7.7.6]
